Protein biosynthesis > ribosome biogenesis > large ribosomal subunit (LSU) > LSU processome > pre-60S ribosomal subunit nuclear assembly > assembly factor (NLE)
Micromonas commoda, MapMan bin assignment (PLAZA 5.0)

Identifier: 17.1.2.2.1.12
Parent bin: Protein biosynthesis > ribosome biogenesis > large ribosomal subunit (LSU) > LSU processome > pre-60S ribosomal subunit nuclear assembly

Genes assigned to this bin (1):
- MCO05G213
